MapMan bin: Amino acid metabolism > degradation > branched-chain amino acid > leucine
Species: Arabidopsis thaliana
Database: MapMan bin assignment (Mercator4 X4, Ensembl Plants 39)
Identifier: 4.2.7.5
Parent bin: Amino acid metabolism > degradation > branched-chain amino acid
Child terms with annotated genes: Amino acid metabolism > degradation > branched-chain amino acid > leucine > hydroxymethylglutaryl-CoA lyase (1)

Amino acid metabolism > degradation > branched-chain amino acid > leucine > hydroxymethylglutaryl-CoA lyase (1):
- AT2G26800 (Aldolase superfamily protein)
